S-adenosyl-L-methionine biosynthesis in Helicobacter aurati

Class: Amino-acid biosynthesis. Proteins placed by automatic annotation (unreviewed entries).

Sub-pathway: S-adenosyl-L-methionine from L-methionine
Step 1 of 1: methionine adenosyltransferase (EC 2.5.1.6). Genes: metK (CQA66_06345, A0A3D8J350)
  L-methionine + ATP + H2O = S-adenosyl-L-methionine + phosphate + diphosphate [RHEA:21080]
